Organism: Dehalogenimonas etheniformans. Proteins placed by automatic annotation (unreviewed entries).

Sub-pathway: 7,8-dihydrofolate from 2-amino-4-hydroxy-6-hydroxymethyl-7,8-dihydropteridine diphosphate and 4-aminobenzoate
Step 1 of 2: dihydropteroate synthase (EC 2.5.1.15); 2-amino-4-hydroxy-6-hydroxymethyldihydropteridine diphosphokinase (EC 2.7.6.3). Genes: JP09_006330 (A0A2P5P6H7)
  (7,8-dihydropterin-6-yl)methyl diphosphate + 4-aminobenzoate = 7,8-dihydropteroate + diphosphate [RHEA:19949]
  6-hydroxymethyl-7,8-dihydropterin + ATP = (7,8-dihydropterin-6-yl)methyl diphosphate + AMP + H(+) [RHEA:11412]

Pathway: tetrahydrofolate biosynthesis (cofactor biosynthesis) in Dehalogenimonas etheniformans.
